# Methane metabolism - Spiroplasma eriocheiris
KEGG pathway seri00680
Organism: Spiroplasma eriocheiris (Prokaryotes > Bacteria > Mycoplasmatota > Spiroplasma)
The steps and any description are KEGG's general ones. This genome's genes are matched to them by orthology.
Class: Metabolism > Energy metabolism

[Formaldehyde assimilation, ribulose monophosphate pathway (module M00345, partly present)]
1. D-Ribulose 5-phosphate + Formaldehyde => D-arabino-Hex-3-ulose 6-phosphate. Reaction R05338. No gene is listed for this step.
2. D-arabino-Hex-3-ulose 6-phosphate => D-Fructose 6-phosphate. Reaction R05339. No gene is listed for this step.
3. D-Fructose 6-phosphate => D-Fructose 1,6-bisphosphate. ATP + D-Fructose 6-phosphate <=> ADP + D-Fructose 1,6-bisphosphate (R00756, EC 2.7.1.11). Catalysed by 6-phosphofructokinase 1: pfkA (SERIO_v1c07390).
4. D-Fructose 1,6-bisphosphate <=> D-Glyceraldehyde 3-phosphate. D-Fructose 1,6-bisphosphate <=> Glycerone phosphate + D-Glyceraldehyde 3-phosphate (R01068, EC 4.1.2.13). Catalysed by fructose-bisphosphate aldolase, class II: fbaA (SERIO_v1c12120).

[Further reactions]
- Glycine => L-Serine. 5,10-Methylenetetrahydrofolate + Glycine + H2O <=> Tetrahydrofolate + L-Serine (R00945, EC 2.1.2.1). Catalysed by glycine hydroxymethyltransferase: glyA (SERIO_v1c11790).
- 2-Phospho-D-glycerate <=> Phosphoenolpyruvate. 2-Phospho-D-glycerate <=> Phosphoenolpyruvate + H2O (R00658, EC 4.2.1.11). Catalysed by enolase 1/2/3: eno (SERIO_v1c09710).
- Acetate <=> Acetyl phosphate. ATP + Acetate <=> ADP + Acetyl phosphate (R00315, EC 2.7.2.1). Catalysed by acetate kinase: ackA (SERIO_v1c09820).
- Acetyl phosphate <=> Acetyl-CoA. Acetyl-CoA + Orthophosphate <=> CoA + Acetyl phosphate (R00230, EC 2.3.1.8). Catalysed by phosphate acetyltransferase: eutD (SERIO_v1c09830).
- D-Fructose 1,6-bisphosphate => D-Fructose 6-phosphate. D-Fructose 1,6-bisphosphate + H2O <=> D-Fructose 6-phosphate + Orthophosphate (R00762, EC 3.1.3.11). Catalysed by fructose-1,6-bisphosphatase II: glpX (SERIO_v1c01710).
- L-Serine => 5,10-Methylenetetrahydromethanopterin. L-Serine + 5,6,7,8-Tetrahydromethanopterin <=> 5,10-Methylenetetrahydromethanopterin + Glycine + H2O (R09099, EC 2.1.2.1). Catalysed by glycine hydroxymethyltransferase: glyA.
- 2-Phospho-D-glycerate <=> 3-Phospho-D-glycerate (R01518, EC 5.4.2.12). Catalysed by 2,3-bisphosphoglycerate-independent phosphoglycerate mutase: pgm (SERIO_v1c09250).
